Pathway: Aminoacyl-tRNA biosynthesis - Borreliella valaisiana
KEGG pathway bvt00970
Organism: Borreliella valaisiana (Prokaryotes > Bacteria > Spirochaetota > Borreliella)
Derived from the reference map by orthology, which does not show that the pathway is active here.
Class: Genetic Information Processing > Translation

## Reactions
- L-Asparaginyl-tRNA(Asn) => L-Aspartyl-tRNA(Asn). L-Asparaginyl-tRNA(Asn) + L-Glutamate + Orthophosphate + ADP <=> L-Aspartyl-tRNA(Asn) + L-Glutamine + ATP + H2O (R04212, EC 6.3.5.6). Catalysed by aspartyl-tRNA(Asn)/glutamyl-tRNA(Gln) amidotransferase subunit A: P613_01725; aspartyl-tRNA(Asn)/glutamyl-tRNA(Gln) amidotransferase subunit B: P613_01720; aspartyl-tRNA(Asn)/glutamyl-tRNA(Gln) amidotransferase subunit C: P613_01730.
- Glutaminyl-tRNA => L-Glutamyl-tRNA(Gln). Glutaminyl-tRNA + L-Glutamate + Orthophosphate + ADP <=> L-Glutamyl-tRNA(Gln) + L-Glutamine + ATP + H2O (R03905, EC 6.3.5.7). Catalysed by aspartyl-tRNA(Asn)/glutamyl-tRNA(Gln) amidotransferase subunit A: P613_01725; aspartyl-tRNA(Asn)/glutamyl-tRNA(Gln) amidotransferase subunit B: P613_01720; aspartyl-tRNA(Asn)/glutamyl-tRNA(Gln) amidotransferase subunit C: P613_01730.
- L-Glutamate => L-Glutamyl-tRNA(Glu). tRNA(Glu) + L-Glutamate + ATP <=> L-Glutamyl-tRNA(Glu) + Diphosphate + AMP (R05578, EC 6.1.1.17). Catalysed by glutamyl-tRNA synthetase: P613_01865.

## Other genes on the map
- P613_02155: tRNA-Ala [K14218]
- P613_02345: tRNA-Arg [K14219]
- P613_03090: tRNA-Arg [K14219]
- P613_03810: tRNA-Arg [K14219]
- P613_03195: tRNA-Asn [K14220]
- P613_03230: tRNA-Asp [K14221]
- P613_01005: tRNA-Cys [K14222]
- P613_04025: tRNA-Gln [K14223]
- P613_00240: tRNA-Gly [K14225]
- P613_03100: tRNA-Gly [K14225]
- P613_03085: tRNA-His [K14226]
- P613_02150: tRNA-Ile [K14227]
- P613_01280: tRNA-Leu [K14228]
- P613_02890: tRNA-Leu [K14228]
- P613_03095: tRNA-Leu [K14228]
- P613_03880: tRNA-Leu [K14228]
- P613_02710: tRNA-Lys [K14229]
- P613_02715: tRNA-Lys [K14229]
- P613_01075: tRNA-Met [K14230]
- P613_03135: tRNA-Met [K14230]
- P613_03165: tRNA-Met [K14230]
- P613_01025: tRNA-Phe [K14231]
- P613_01030: tRNA-Phe [K14231]
- P613_03805: tRNA-Pro [K14232]
- P613_02330: tRNA-Ser [K14233]
- P613_02335: tRNA-Ser [K14233]
- P613_02350: tRNA-Ser [K14233]
- P613_01995: tRNA-Thr [K14234]
- P613_03620: tRNA-Thr [K14234]
- P613_01985: tRNA-Trp [K14235]
- P613_03625: tRNA-Tyr [K14236]
- P613_03520: tRNA-Val [K14237]
